Organism: Volvox reticuliferus. Proteins placed by automatic annotation (unreviewed entries).

Sub-pathway: L-leucine from 3-methyl-2-oxobutanoate
Step 3 of 4: 3-isopropylmalate dehydrogenase (EC 1.1.1.85). Genes: Vretifemale_5550 (A0A8J4C6U5)
  (2R,3S)-3-isopropylmalate + NAD(+) = 4-methyl-2-oxopentanoate + CO2 + NADH [RHEA:32271]

Not placed at a step:
Other members. Genes: Vretifemale_10097 (A0A8J4CIQ4)

Pathway: L-leucine biosynthesis (amino-acid biosynthesis) in Volvox reticuliferus.
